Carbapenem biosynthesis - Zobellella sp. DQSA1
KEGG pathway zob00332
Organism: Zobellella sp. DQSA1 (Prokaryotes > Bacteria > other Gammaproteobacteria > Zobellella)
Genes are placed on KEGG's reference pathway by orthology. The organism may not use every step.
Only part of this genome's gene assignments is listed here.
Class: Metabolism > Biosynthesis of other secondary metabolites

[Reactions]
L-Glutamate => L-Glutamyl 5-phosphate. ATP + L-Glutamate <=> ADP + L-Glutamyl 5-phosphate (R00239, EC 2.7.2.11). Catalysed by glutamate 5-kinase: proB (ACEVBK_14605).
